Pathway: Prostate cancer - Ovis canadensis (bighorn sheep)
KEGG pathway ocan05215
Organism: Ovis canadensis (bighorn sheep) (Eukaryotes > Animals > Mammals > Artiodactyla)
Derived from the reference map by orthology, which does not show that the pathway is active here.
Only part of this genome's gene assignments is listed here.
Class: Human Diseases > Cancer: specific types

## Interactions and regulation (reference wiring, genes placed by orthology)
Key: -> activation, -| inhibition, => induced expression, =| repressed expression, --- binding, -+- dissociation, ..> indirect effect, -/- lost interaction, ... state change.
GSTP1/138427170 [GSTP] -/- 2-Amino-1-methyl-6-phenylimidazo[4,5-b]pyridine
CDKN1B -/- the complex of CDK2 + CCNE1/CCNE2
the complex of CDK2 + CCNE1/CCNE2 phosphorylates RB1
PTEN -/- Phosphatidylinositol-3,4,5-trisphosphate
NKX3-1 -/- AKT3/AKT2/AKT1
AKT3/AKT2/AKT1 -> MDM2; CHUK/IKBKB/IKBKG; MTOR (phosphorylation)
AKT3/AKT2/AKT1 -| CASP9; BAD; FOXO1; CDKN1A; CDKN1B; GSK3B (phosphorylation)
CHUK/IKBKB/IKBKG phosphorylates NFKBIA
MDM2 -| TP53
GSK3B -| ATF4 group (ATF4, CREB1, CREB5, CREB3L4, CREB3L1, CREB3, CREB3L2, CREB3L3, 138445340 [ATF4]); CTNNB1 (phosphorylation)
ATF4 group -| CREBBP/EP300
CREBBP/EP300 -/- TP53
CTNNB1 -| CREBBP/EP300
CTNNB1 -> TCF7
E2F1/E2F2 -+- RB1
PDGFA group (PDGFA, INS, PDGFD, PDGFC, IGF1) -> EGFR group (EGFR, FGFR1, PDGFRA, ERBB2, INSRR, IGF1R, PDGFRB, FGFR2)
EGFR group -> PIK3CD group (PIK3CD, PIK3CA, PIK3CB, PIK3R1, PIK3R2, PIK3R3); GRB2
PIK3CD group -> PDPK1; AKT3/AKT2/AKT1 via Phosphatidylinositol-3,4,5-trisphosphate
PDPK1 -> AKT3/AKT2/AKT1 (phosphorylation)
GRB2 -> SOS1/SOS2
SOS1/SOS2 -> KRAS/NRAS
KRAS/NRAS -> BRAF/RAF1/ARAF
BRAF/RAF1/ARAF -> MAP2K1/MAP2K2 (phosphorylation)
MAP2K1/MAP2K2 -> MAPK1/MAPK3 (phosphorylation)
MAPK1/MAPK3 ..> AR
NFKB1/RELA -+- NFKBIA
NFKB1/RELA => BCL2
Dihydrotestosterone -> the complex of AR + HSP90B1
the complex of AR + HSP90B1 -> AR
Testosterone -> the complex of AR + HSP90B1
Progesterone/Flutamide/Estradiol-17beta -> the complex of AR + HSP90B1

## Genes
PIK3CD (138416502): phosphatidylinositol-4,5-bisphosphate 3-kinase catalytic subunit alpha/beta/delta [K00922; EC 2.7.1.153]
PIK3CA (138423491): phosphatidylinositol-4,5-bisphosphate 3-kinase catalytic subunit alpha/beta/delta [K00922; EC 2.7.1.153]
PIK3CB (138425832): phosphatidylinositol-4,5-bisphosphate 3-kinase catalytic subunit alpha/beta/delta [K00922; EC 2.7.1.153]
PTEN (138427841): phosphatidylinositol-3,4,5-trisphosphate 3-phosphatase and dual-specificity protein phosphatase PTEN [K01110; EC 3.1.3.16, 3.1.3.48, 3.1.3.67]
PLAT (138431040): tissue plasminogen activator [K01343; EC 3.4.21.68]
PLAU (138430167): urokinase plasminogen activator [K01348; EC 3.4.21.73]
138421070: matrix metalloproteinase-3 (stromelysin 1, progelatinase) [K01394; EC 3.4.24.17]
CTNNB1 (138424209): catenin beta 1 [K02105]
BAD (138426998): Bcl-2-antagonist of cell death [K02158]
BCL2 (138428422): apoptosis regulator Bcl-2 [K02161]
CDK2 (138437540): cyclin-dependent kinase 2 [K02206; EC 2.7.11.22]
NFKB1 (138442363): nuclear factor NF-kappa-B p105 subunit [K02580]
TCF7 (138441292): transcription factor 7 [K02620]
PIK3R1 (138421834): phosphoinositide-3-kinase regulatory subunit alpha/beta/delta [K02649]
PIK3R2 (138440105): phosphoinositide-3-kinase regulatory subunit alpha/beta/delta [K02649]
PIK3R3 (138440360): phosphoinositide-3-kinase regulatory subunit alpha/beta/delta [K02649]
GSK3B (138421119): glycogen synthase kinase 3 beta [K03083; EC 2.7.11.26]
SOS1 (138437019): son of sevenless [K03099]
SOS2 (138443553): son of sevenless [K03099]
PDGFA (138429620): platelet-derived growth factor subunit A [K04359]
EGFR (138424380): epidermal growth factor receptor [K04361; EC 2.7.10.1]
FGFR1 (138430961): fibroblast growth factor receptor 1 [K04362; EC 2.7.10.1]
PDGFRA (138442535): platelet-derived growth factor receptor alpha [K04363; EC 2.7.10.1]
GRB2 (138414544): growth factor receptor-bound protein 2 [K04364]
BRAF (138439564): B-Raf proto-oncogene serine/threonine-protein kinase [K04365; EC 2.7.11.1]
RAF1 (138424298): RAF proto-oncogene serine/threonine-protein kinase [K04366; EC 2.7.11.1]
MAP2K1 (138444295): mitogen-activated protein kinase kinase 1 [K04368; EC 2.7.12.2]
MAP2K2 (138440265): mitogen-activated protein kinase kinase 2 [K04369; EC 2.7.12.2]
MAPK1 (138422868): mitogen-activated protein kinase 1/3 [K04371; EC 2.7.11.24]
MAPK3 (138428981): mitogen-activated protein kinase 1/3 [K04371; EC 2.7.11.24]
ATF4 (138437921): cyclic AMP-dependent transcription factor ATF-4 [K04374]
138445340: cyclic AMP-dependent transcription factor ATF-4 [K04374]
IL1R2 (138437110): interleukin 1 receptor type II [K04387]
CASP9 (138416571): caspase 9 [K04399; EC 3.4.22.62]
TP53 (138447469): tumor protein p53 [K04451]
AKT3 (138416431): RAC serine/threonine-protein kinase [K04456; EC 2.7.11.1]
AKT2 (138418135): RAC serine/threonine-protein kinase [K04456; EC 2.7.11.1]
AKT1 (138423522): RAC serine/threonine-protein kinase [K04456; EC 2.7.11.1]
CHUK (138427568): inhibitor of nuclear factor kappa-B kinase subunit alpha [K04467; EC 2.7.11.10]
CREBBP (138429303): E1A/CREB-binding protein [K04498; EC 2.3.1.48]
EP300 (138437944): E1A/CREB-binding protein [K04498; EC 2.3.1.48]
INS (138426841): insulin [K04526]
GRM5 (138426356): metabotropic glutamate receptor 5 [K04604]
NFKBIA (138423145): NF-kappa-B inhibitor alpha [K04734]
RELA (138427043): transcription factor p65 [K04735]
ERBB2 (138415159): receptor tyrosine-protein kinase erbB-2 [K05083; EC 2.7.10.1]
INSRR (138433755): insulin receptor-related receptor [K05086; EC 2.7.10.1]
IGF1R (138423343): insulin-like growth factor 1 receptor [K05087; EC 2.7.10.1]
PDGFRB (138441427): platelet-derived growth factor receptor beta [K05089; EC 2.7.10.1]
FGFR2 (138427786): fibroblast growth factor receptor 2 [K05093; EC 2.7.10.1]
PDGFD (138421065): platelet derived growth factor C/D [K05450]
PDGFC (138422549): platelet derived growth factor C/D [K05450]
IGF1 (138437601): insulin-like growth factor 1 [K05459]
CREB1 (138434151): cyclic AMP-responsive element-binding protein 1 [K05870]
PDPK1 (138429260): 3-phosphoinositide dependent protein kinase-1 [K06276; EC 2.7.11.1]
RB1 (138446487): retinoblastoma-associated protein [K06618]
CDKN1B (138435961): cyclin-dependent kinase inhibitor 1B [K06624]
CDKN1A (138425505): cyclin-dependent kinase inhibitor 1A [K06625]
CCNE1 (138418089): G1/S-specific cyclin-E1 [K06626]
CCNE2 (138445970): G1/S-specific cyclin-E1 [K06626]
MDM2 (138437407): E3 ubiquitin-protein ligase Mdm2 [K06643; EC 2.3.2.27]
FOXO1 (138446541): forkhead box protein O1 [K07201]
MTOR (138416056): serine/threonine-protein kinase mTOR [K07203; EC 2.7.11.1]
IKBKB (138430744): inhibitor of nuclear factor kappa-B kinase subunit beta [K07209; EC 2.7.11.10]
IKBKG (138930348): inhibitor of nuclear factor kappa-B kinase subunit gamma [K07210]
KRAS (138437725): GTPase KRas [K07827]
NRAS (138446533): GTPase NRas [K07828]
AR (138930299): androgen receptor [K08557]
ARAF (138931044): A-Raf proto-oncogene serine/threonine-protein kinase [K08845; EC 2.7.11.1]
CREB5 (138438823): cyclic AMP-responsive element-binding protein 5 [K09047]
CREB3L4 (138415003): cyclic AMP-responsive element-binding protein 3 [K09048]
CREB3L1 (138420682): cyclic AMP-responsive element-binding protein 3 [K09048]
CREB3 (138433482): cyclic AMP-responsive element-binding protein 3 [K09048]
CREB3L2 (138439539): cyclic AMP-responsive element-binding protein 3 [K09048]
CREB3L3 (138440262): cyclic AMP-responsive element-binding protein 3 [K09048]
NKX3-1 (138432589): homeobox protein Nkx-3.1 [K09348]
E2F2 (138434399): transcription factor E2F2 [K09389]
HSP90B1 (138437607): heat shock protein 90kDa beta [K09487]
TMPRSS2 (138436012): transmembrane protease serine 2 [K09633; EC 3.4.21.122]
SRD5A2 (138437070): 3-oxo-5-alpha-steroid 4-dehydrogenase 2 [K12344; EC 1.3.1.22]
138427298: glutamate carboxypeptidase II (folate hydrolase 1) [K14592; EC 3.4.17.21]
SLC19A1 (138427367): solute carrier family 19 (folate transporter), member 1 [K14609]
SLC46A1 (138447290): MFS transporter, PCFT/HCP family, solute carrier family 46 (folate transporter), member 1 [K14613]
ETV5 (138423020): ets translocation variant 5 [K15593]
E2F1 (138417659): transcription factor E2F1 [K17454]
138427170: glutathione S-transferase P [K23790; EC 2.5.1.18]
GSTP1 (138427311): glutathione S-transferase P [K23790; EC 2.5.1.18]
